Predicted complex ARHGEF11-MFSD11-RHOA-XPNPEP1
Organism: Homo sapiens
Complex Portal accession: CPX-11955

Components:
- ARHGEF11 (Rho guanine nucleotide exchange factor 11, UniProt O15085)
- MFSD11 (UNC93-like protein MFSD11, UniProt O43934)
- RHOA (Transforming protein RhoA, UniProt P61586)
- XPNPEP1 (Xaa-Pro aminopeptidase 1, UniProt Q9NQW7)

hu.MAP: huMAP3_06483.1
Evidence: machine learning method evidence used in automatic assertion (ECO:0008004)